DUMP biosynthesis in Amycolatopsis balhimycina DSM 5908

Class: Pyrimidine metabolism. Proteins placed by automatic annotation (unreviewed entries).

Sub-pathway: dUMP from dCTP
Step 1 of 1: dCTP deaminase (dUMP-forming) (EC 3.5.4.30). Genes: dcd (DMA12_13870, A0A428WR63)
  dCTP + 2 H2O = dUMP + NH4(+) + diphosphate [RHEA:19205]

Sub-pathway: dUMP from dCTP (dUTP route)
Step 2 of 2: dUTP diphosphatase (EC 3.6.1.23). Genes: dut (DMA12_39895, A0A428W0D5)
  dUTP + H2O = dUMP + diphosphate + H(+) [RHEA:10248]
